Chorismate biosynthesis in Leucobacter insecticola

Class: Metabolic intermediate biosynthesis. Proteins placed by automatic annotation (unreviewed entries).

Sub-pathway: chorismate from D-erythrose 4-phosphate and phosphoenolpyruvate
Step 1 of 7: 3-deoxy-7-phosphoheptulonate synthase (EC 2.5.1.54). Genes: G7067_08005 (A0A6G8FMS4)
  D-erythrose 4-phosphate + phosphoenolpyruvate + H2O = 7-phospho-2-dehydro-3-deoxy-D-arabino-heptonate + phosphate [RHEA:14717]
Step 2 of 7: 3-dehydroquinate synthase (EC 4.2.3.4). Genes: aroB (G7067_09700, A0A6G8FJI4)
  7-phospho-2-dehydro-3-deoxy-D-arabino-heptonate = 3-dehydroquinate + phosphate [RHEA:21968]
Step 3 of 7: 3-dehydroquinate dehydratase (EC 4.2.1.10). Genes: aroQ (G7067_12815, A0A6G8FKS9)
  3-dehydroquinate = 3-dehydroshikimate + H2O [RHEA:21096]
Step 5 of 7: shikimate kinase (EC 2.7.1.71). Genes: aroK (G7067_09705, A0A6G8FM36)
  shikimate + ATP = 3-phosphoshikimate + ADP + H(+) [RHEA:13121]
